Path2Models BMID000000140622: Phosphonate and phosphinate metabolism
Organism: Babesia bovis T2Bo
2 reactions and 2 genes.
The model assigns no subsystems; reactions are grouped by the KEGG pathway of their KEGG reaction, so a group may be only a fragment of its pathway. Arrows are two-way because the pipeline did not curate directions.

- H(+) + CMP + Diacylglyceryl-2-aminoethylphosphonate <=> 1,2-diacyl-sn-glycerol + CMP-2-aminoethylphosphonate in the intracellular. CMP-2-aminoethylphosphonate:1,2-diacylglycerol ethanolaminephosphotransferase (EC 2.7.8.1), encoded by BBOV_IV011360. KEGG R04920.
- H(+) + diphosphate(3-) + CMP-2-aminoethylphosphonate <=> (2-aminoethyl)phosphonic acid zwitterion + CTP(3-) in the intracellular. CTP:ethanolamine-phosphate cytidylyltransferase (EC 2.7.7.14), encoded by BBOV_I004300. KEGG R04247.

Genes: BBOV_I004300, BBOV_IV011360